Amino acid metabolism > degradation > aromatic amino acid > tyrosine > tyrosine aminotransferase (TAT)
Brassica rapa, MapMan bin assignment (PLAZA 5.0)

Identifier: 4.2.8.4.1
Parent bin: Amino acid metabolism > degradation > aromatic amino acid > tyrosine

Genes assigned to this bin (17):
BraA01t00894Z BraA09t36904Z BraA03t14522Z BraA03t14872Z BraA09t41002Z BraA03t14518Z BraA03t11911Z BraA05t20548Z BraA01t01431Z BraA01t00895Z BraA09t40780Z BraA07t27807Z BraA08t33591Z BraA01t01430Z BraA03t14874Z BraA09t41266Z BraA02t06129Z
